Organism: Chenopodium quinoa
Source: MapMan bin assignment (MapMan store resource 546)

FLC-binding component SUF4 (3):
aur62036780-ra, aur62017849-ra, aur62003535-ra

Component FES1 (6):
aur62021535-ra, aur62003603-ra, aur62014852-ra, aur62039650-ra, aur62017914-ra, aur62017047-ra

MapMan bin: Plant reproduction > flowering > flowering modulation > FRI-C transcription effector complex
Identifier: 28.1.3.4
Parent bin: Plant reproduction > flowering > flowering modulation
Child terms with annotated genes: Plant reproduction > flowering > flowering modulation > FRI-C transcription effector complex > FLC-binding component SUF4 (3); Plant reproduction > flowering > flowering modulation > FRI-C transcription effector complex > component FES1 (6)
